Valine, leucine, and isoleucine metabolism in Pedobacter agri PB92
Subsystem of EMBL GEMs Pedobacter agri PB92, a genome-scale metabolic model of Pedobacter agri PB92. It holds 20 reactions and 16 genes.
The model file names no subsystems; reactions are grouped by the subsystem or pathway that their identifiers have in BiGG, VMH, KEGG or MetaCyc, so a group may be only a fragment of its pathway.

- H2O + (S)-3-Hydroxyisobutyryl-CoA -> Coenzyme A + H+ + 3-Hydroxy-2-methylpropanoate in the cytosol. 3-hydroxyisobutyryl-CoA hydrolase (EC 3.1.2.4), no gene assigned.
- H+ + 2 Pyruvate -> (S)-2-Acetolactate + CO2 in the cytosol. Acetolactate synthase (EC 2.2.1.6), encoded by ilvB [WP_010601042_1] and ilvN [WP_010601043_1].
- (R)-2,3-Dihydroxy-3-methylbutanoate + Nicotinamide adenine dinucleotide phosphate <-> (S)-2-Acetolactate + H+ + Nicotinamide adenine dinucleotide phosphate - reduced in the cytosol. Ketol-acid reductoisomerase (2,3-dihydroxy-3-methylbutanoate) (EC 1.1.1.86), encoded by ilvC [WP_010601046_1].
- O2 + 2 Isobutyryl-CoA -> 2 H2O + 2 2-Methylprop-2-enoyl-CoA in the cytosol. Acyl CoA dehydrogenase  isobutyryl CoA (EC 1.3.99.2), encoded by OQZ29_RS14065 [WP_010600573_1] or OQZ29_RS01740 [WP_010601086_1].
- (R)-2,3-Dihydroxy-3-methylbutanoate -> 3-Methyl-2-oxobutanoate + H2O in the cytosol. Dihydroxy-acid dehydratase (2,3-dihydroxy-3-methylbutanoate) (EC 4.2.1.9), encoded by ilvD [WP_010601041_1].
- 3-Methyl-2-oxobutanoate + Acetyl-CoA + H2O -> 3-Carboxy-3-hydroxy-4-methylpentanoate + Coenzyme A + H+ in the cytosol. 2-isopropylmalate synthase (EC 2.3.3.13), encoded by OQZ29_RS14815 [WP_010601052_1].
- 2-Isopropylmaleate + H2O <-> 3-Carboxy-3-hydroxy-4-methylpentanoate in the cytosol. 2-isopropylmalate hydratase (EC 4.2.1.33), encoded by leuC [WP_010601047_1] and leuD [WP_029204272_1].
- H2O + Nicotinamide adenine dinucleotide + L-Valine <-> 3-Methyl-2-oxobutanoate + H+ + Nicotinamide adenine dinucleotide - reduced + Ammonium in the cytosol. Valine dehydrogenase (EC 1.4.1.23, 1.4.1.9), encoded by OQZ29_RS18400 [WP_010600468_1].
- 2-Oxoglutarate + L-Valine <-> 3-Methyl-2-oxobutanoate + L-Glutamate in the cytosol. Valine transaminase (EC 2.6.1.6), encoded by ilvE [WP_010601040_1] or OQZ29_RS20630 [WP_010601123_1] or OQZ29_RS18920 [WP_010602788_1].
- 2-Oxoglutarate + L-Isoleucine <-> (S)-3-Methyl-2-oxopentanoate + L-Glutamate in the cytosol. Isoleucine transaminase (EC 2.6.1.42), encoded by ilvE [WP_010601040_1] or OQZ29_RS20630 [WP_010601123_1] or OQZ29_RS18920 [WP_010602788_1].
- 2-Oxoglutarate + L-Leucine <-> 4-Methyl-2-oxopentanoate + L-Glutamate in the cytosol. Leucine transaminase (EC 2.6.1.67), encoded by OQZ29_RS20630 [WP_010601123_1] or OQZ29_RS18920 [WP_010602788_1].
- 4-Methyl-2-oxopentanoate + L-Glutamate -> 2-Oxoglutarate + L-Leucine in the cytosol. Leucine transaminase (irreversible) (EC 2.6.1.67), encoded by ilvE [WP_010601040_1].
- H2O + L-Leucine + Nicotinamide adenine dinucleotide <-> 4-Methyl-2-oxopentanoate + H+ + Nicotinamide adenine dinucleotide - reduced + Ammonium in the cytosol. L leucine dehydrogenase (EC 1.4.1.9), encoded by OQZ29_RS18400 [WP_010600468_1].
- 3-Carboxy-2-hydroxy-4-methylpentanoate + Nicotinamide adenine dinucleotide -> 3-Carboxy-4-methyl-2-oxopentanoate + H+ + Nicotinamide adenine dinucleotide - reduced in the cytosol. 3-isopropylmalate dehydrogenase (EC 1.1.1.85), encoded by leuB [WP_010601051_1].
- 3-Carboxy-4-methyl-2-oxopentanoate + H+ -> 4-Methyl-2-oxopentanoate + CO2 in the cytosol. 2-Oxo-4-methyl-3-carboxypentanoate decarboxylation (EC 1.1.1.85), spontaneous (no gene).
- 3-Carboxy-2-hydroxy-4-methylpentanoate <-> 2-Isopropylmaleate + H2O in the cytosol. 3-isopropylmalate dehydratase (EC 4.2.1.33), encoded by leuC [WP_010601047_1] and leuD [WP_029204272_1].
- L-Threonine -> 2-Oxobutanoate + Ammonium in the cytosol. L-threonine deaminase (EC 4.3.1.19), encoded by OQZ29_RS06025 [WP_010599224_1] or ilvA [WP_029204273_1].
- 2-Oxobutanoate + H+ + Pyruvate -> (S)-2-Aceto-2-hydroxybutanoate + CO2 in the cytosol. 2-aceto-2-hydroxybutanoate synthase (EC 2.2.1.6), encoded by ilvB [WP_010601042_1] and ilvN [WP_010601043_1].
- (S)-2-Aceto-2-hydroxybutanoate + H+ + Nicotinamide adenine dinucleotide phosphate - reduced <-> (R)-2,3-Dihydroxy-3-methylpentanoate + Nicotinamide adenine dinucleotide phosphate in the cytosol. Ketol-acid reductoisomerase (2-Acetolactate) (EC 1.1.1.86), encoded by ilvC [WP_010601046_1].
- (R)-2,3-Dihydroxy-3-methylpentanoate -> (S)-3-Methyl-2-oxopentanoate + H2O in the cytosol. Dihydroxy-acid dehydratase (2,3-dihydroxy-3-methylpentanoate) (EC 4.2.1.9), encoded by ilvD [WP_010601041_1].